Fatty acids biosynthesis in Thomasclavelia ramosa FDAARGOS 1105

Genome GCF_016728785.1 (Erysipelotrichia); 10 of 15 orthologous groups present.

- AccA, Acetyl-CoA carboxylase alpha subunit (COG0825; EC 6.4.1.2): I6I62_RS11255 (WP_003538991.1, 316 aa)
  hydrogencarbonate + acetyl-CoA + ATP = malonyl-CoA + ADP + phosphate + H(+)
- AccB, Biotin carboxyl carrier protein (COG0511): I6I62_RS11270 (WP_003538997.1, 147 aa)
- AccC, Biotin carboxylase (COG0439; EC 6.3.4.14): I6I62_RS09320 (WP_195643928.1, 359 aa)
  N(6)-biotinyl-L-lysyl-[protein] + hydrogencarbonate + ATP = N(6)-carboxybiotinyl-L-lysyl-[protein] + ADP + phosphate + H(+)
- AccD, Acetyl-CoA carboxylase beta subunit (COG0777; EC 6.4.1.2): I6I62_RS11260 (WP_229107961.1, 269 aa)
  hydrogencarbonate + acetyl-CoA + ATP = malonyl-CoA + ADP + phosphate + H(+)
- FabD, Malonyl CoA-acyl carrier protein transacylase (COG0331; EC 2.3.1.39): I6I62_RS11230 (WP_118672127.1, 310 aa)
  holo-[ACP] + malonyl-CoA = malonyl-[ACP] + CoA
- FabH, 3-oxoacyl-[acyl-carrier-protein] synthase III (COG0332; EC 2.3.1.41;EC 2.3.1.180): I6I62_RS11245 (WP_009008649.1, 313 aa)
  a fatty acyl-[ACP] + malonyl-[ACP] + H(+) = a 3-oxoacyl-[ACP] + holo-[ACP] + CO2; malonyl-[ACP] + acetyl-CoA + H(+) = 3-oxobutanoyl-[ACP] + CO2 + CoA
- FabG, 3-oxoacyl-[acyl-carrier-protein] reductase (COG1028; EC 1.1.1.100): I6I62_RS04155 (WP_117791894.1, 279 aa), I6I62_RS04765 (WP_035110614.1, 248 aa), I6I62_RS07310 (WP_035110923.1, 246 aa), I6I62_RS11225 (WP_008792259.1, 250 aa), I6I62_RS15285 (WP_008792706.1, 253 aa)
  a (3R)-hydroxyacyl-[ACP] + NADP(+) = a 3-oxoacyl-[ACP] + NADPH + H(+)
- FabA, 3-hydroxymyristoyl/3-hydroxydecanoyl-[acyl carrier protein] dehydratase (COG0764; EC 4.2.1.59): I6I62_RS11215 (WP_008792258.1, 141 aa)
  a (3R)-hydroxyacyl-[ACP] = a (2E)-enoyl-[ACP] + H2O
- FabB, 3-oxoacyl-[acyl-carrier-protein] synthase (COG0304; EC 2.3.1.41): I6I62_RS11220 (WP_003538983.1, 413 aa)
  a fatty acyl-[ACP] + malonyl-[ACP] + H(+) = a 3-oxoacyl-[ACP] + holo-[ACP] + CO2
- AcpP, Acyl carrier protein (COG0236): I6I62_RS11275 (WP_003538999.1, 75 aa)
Not found in this genome: FabI (COG0623), PaaJ (COG0183), FadB (COG1250), CaiD (COG1024), CaiA (COG1960)
